Histidine biosynthesis in Siccibacter colletis YSD YN2

Genome GCF_025914095.1 (Gammaproteobacteria); 11 of 11 orthologous groups present.

- PrsA, Phosphoribosylpyrophosphate synthetase (COG0462; EC 2.7.6.1): KFZ77_RS11040 (WP_031523592.1, 315 aa)
  D-ribose 5-phosphate + ATP = 5-phospho-alpha-D-ribose 1-diphosphate + AMP + H(+)
- HisG, ATP phosphoribosyltransferase (COG0040; EC 2.4.2.17): KFZ77_RS12640 (WP_264384392.1, 299 aa)
  1-(5-phospho-beta-D-ribosyl)-ATP + diphosphate = 5-phospho-alpha-D-ribose 1-diphosphate + ATP
- HisI2, Phosphoribosyl-ATP pyrophosphohydrolase (COG0140; EC 3.6.1.31): KFZ77_RS12675 (WP_264384395.1, 202 aa)
  1-(5-phospho-beta-D-ribosyl)-ATP + H2O = 1-(5-phospho-beta-D-ribosyl)-5'-AMP + diphosphate + H(+)
- HisI1, Phosphoribosyl-AMP cyclohydrolase (COG0139; EC 3.5.4.19): KFZ77_RS12675 (WP_264384395.1, 202 aa)
  1-(5-phospho-beta-D-ribosyl)-5'-AMP + H2O = 1-(5-phospho-beta-D-ribosyl)-5-[(5-phospho-beta-D-ribosylamino)methylideneamino]imidazole-4-carboxamide
- HisA, Phosphoribosylformimino-5-aminoimidazole carboxamide ribonucleotide (ProFAR) isomerase (COG0106; EC 5.3.1.16): KFZ77_RS12665 (WP_031520880.1, 245 aa)
  1-(5-phospho-beta-D-ribosyl)-5-[(5-phospho-beta-D-ribosylamino)methylideneamino]imidazole-4-carboxamide = 5-[(5-phospho-1-deoxy-D-ribulos-1-ylimino)methylamino]-1-(5-phospho-beta-D-ribosyl)imidazole-4-carboxamide
- HisF, Imidazole glycerol-phosphate, synthase subunit (COG0107; EC 4.3.2.10): KFZ77_RS12670 (WP_031520879.1, 258 aa)
  5-[(5-phospho-1-deoxy-D-ribulos-1-ylimino)methylamino]-1-(5-phospho-beta-D-ribosyl)imidazole-4-carboxamide + L-glutamine = D-erythro-1-(imidazol-4-yl)glycerol 3-phosphate + 5-amino-1-(5-phospho-beta-D-ribosyl)imidazole-4-carboxamide + L-glutamate + H(+)
- HisH, Imidazole glycerol-phosphate synthase, glutamine amidotransferase subunit (COG0118; EC 4.3.2.10): KFZ77_RS12660 (WP_031520882.1, 196 aa)
  5-[(5-phospho-1-deoxy-D-ribulos-1-ylimino)methylamino]-1-(5-phospho-beta-D-ribosyl)imidazole-4-carboxamide + L-glutamine = D-erythro-1-(imidazol-4-yl)glycerol 3-phosphate + 5-amino-1-(5-phospho-beta-D-ribosyl)imidazole-4-carboxamide + L-glutamate + H(+)
- HisB2, Imidazole glycerol-phosphate dehydratase (COG0131; EC 4.2.1.19): KFZ77_RS12655 (WP_031520884.1, 355 aa)
  D-erythro-1-(imidazol-4-yl)glycerol 3-phosphate = 3-(imidazol-4-yl)-2-oxopropyl phosphate + H2O
- HisB1/GmhB, Histidinol phosphatase, HAD superfamily (COG0241; EC 3.1.3.15): KFZ77_RS04005 (WP_031518397.1, 190 aa), KFZ77_RS12655 (WP_031520884.1, 355 aa)
  L-histidinol phosphate + H2O = L-histidinol + phosphate
- HIS2, Histidinol phosphatase, PHP family (COG1387; EC 3.1.3.15): KFZ77_RS07070 (WP_031520082.1, 245 aa)
  L-histidinol phosphate + H2O = L-histidinol + phosphate
- HisD, Histidinol dehydrogenase (COG0141; EC 1.1.1.23): KFZ77_RS12645 (WP_264384393.1, 434 aa)
  L-histidinol + 2 NAD(+) + H2O = L-histidine + 2 NADH + 3 H(+)
